Propanoate metabolism - Tigriopus californicus (tidepool copepod)
KEGG pathway tcf00640
Organism: Tigriopus californicus (tidepool copepod) (Eukaryotes > Animals > other Arthropods > Crustaceans)
Genes are placed on KEGG's reference pathway by orthology. The organism may not use every step.
Only part of this genome's gene assignments is listed here.
Class: Metabolism > Carbohydrate metabolism

[Propanoyl-CoA metabolism, propanoyl-CoA => succinyl-CoA (module M00741, complete in this genome)]
Step 1: Propanoyl-CoA => (S)-Methylmalonyl-CoA. ATP + Propanoyl-CoA + HCO3- <=> ADP + Orthophosphate + (S)-Methylmalonyl-CoA (R01859, EC 6.4.1.3). Catalysed by propionyl-CoA carboxylase alpha subunit: 131880989; propionyl-CoA carboxylase beta subunit: 131881825.
Step 2: (S)-Methylmalonyl-CoA <=> (R)-Methylmalonyl-CoA. (R)-Methylmalonyl-CoA <=> (S)-Methylmalonyl-CoA (R02765, EC 5.1.99.1). Catalysed by methylmalonyl-CoA/ethylmalonyl-CoA epimerase: 131878246.
Step 3: (R)-Methylmalonyl-CoA <=> Succinyl-CoA (R00833, EC 5.4.99.2). Catalysed by methylmalonyl-CoA mutase: 131887685.

[Malonate semialdehyde pathway, propanoyl-CoA => acetyl-CoA (module M00013, partly present)]
Step 1: Propanoyl-CoA <=> Propenoyl-CoA. Electron-transferring flavoprotein + Propanoyl-CoA <=> Reduced electron-transferring flavoprotein + Propenoyl-CoA (R04432, EC 1.3.8.1). Catalysed by butyryl-CoA dehydrogenase: 131888371. Alternatively: Propanoyl-CoA + Oxygen <=> Propenoyl-CoA + Hydrogen peroxide (R12356, EC 1.3.3.6). Catalysed by acyl-CoA oxidase: 131878999, ACOX1 (131879173), 131886860, 131887642.
Step 2: Propenoyl-CoA <=> 3-Hydroxypropionyl-CoA. 3-Hydroxypropionyl-CoA <=> Propenoyl-CoA + H2O (R03045, EC 4.2.1.17). Catalysed by enoyl-CoA hydratase: Echs1 (131877054); enoyl-CoA hydratase / long-chain 3-hydroxyacyl-CoA dehydrogenase: Mtpalpha (131889776).
Step 3: 3-Hydroxypropionyl-CoA => 3-Hydroxypropanoate. 3-Hydroxypropanoate + CoA <=> 3-Hydroxypropionyl-CoA + H2O (R03158, EC 3.1.2.4). Catalysed by 3-hydroxyisobutyryl-CoA hydrolase: Hibch (131877249).
Step 4: 3-Hydroxypropanoate <=> 3-Oxopropanoate. Reaction R01608.
Step 5: 3-Oxopropanoate => Acetyl-CoA. 3-Oxopropanoate + CoA + NAD+ <=> Acetyl-CoA + CO2 + NADH + H+ (R00705, EC 1.2.1.18, 1.2.1.27). Catalysed by malonate-semialdehyde dehydrogenase (acetylating) / methylmalonate-semialdehyde dehydrogenase: 131883623. Alternatively: 3-Oxopropanoate + CoA + NADP+ <=> Acetyl-CoA + CO2 + NADPH + H+ (R00706, EC 1.2.1.18). Catalysed by malonate-semialdehyde dehydrogenase (acetylating) / methylmalonate-semialdehyde dehydrogenase: 131883623.

[Further reactions]
Propanoyl-CoA <=> Propionyladenylate. Propionyladenylate + CoA <=> AMP + Propanoyl-CoA (R00926, EC 6.2.1.1, 6.2.1.17). Catalysed by acetyl-CoA synthetase: AcCoAS (131878644), 131891000; propionyl-CoA synthetase: 131877849.
Propionyladenylate <=> Propanoate. ATP + Propanoate <=> Diphosphate + Propionyladenylate (R01354, EC 6.2.1.1, 6.2.1.17). Catalysed by acetyl-CoA synthetase: AcCoAS, 131891000; propionyl-CoA synthetase: 131877849.
Thiamin diphosphate + 2-Oxobutanoate => 2-(alpha-Hydroxypropyl)thiamine diphosphate. 2-Oxobutanoate + Thiamin diphosphate <=> 2-(alpha-Hydroxypropyl)thiamine diphosphate + CO2 (R10996, EC 1.2.4.4). Catalysed by 2-oxoisovalerate dehydrogenase E1 component subunit alpha: BckdhA (131890796); 2-oxoisovalerate dehydrogenase E1 component subunit beta: BckdhB (131880911).
2-(alpha-Hydroxypropyl)thiamine diphosphate + Enzyme N6-(lipoyl)lysine <=> Enzyme N6-(S-propyldihydrolipoyl)lysine + Thiamin diphosphate (R10997, EC 1.2.4.4). Catalysed by 2-oxoisovalerate dehydrogenase E1 component subunit alpha: BckdhA; 2-oxoisovalerate dehydrogenase E1 component subunit beta: BckdhB.
Enzyme N6-(S-propyldihydrolipoyl)lysine => Enzyme N6-(dihydrolipoyl)lysine + Propanoyl-CoA. Propanoyl-CoA + Enzyme N6-(dihydrolipoyl)lysine <=> CoA + Enzyme N6-(S-propyldihydrolipoyl)lysine (R10998, EC 2.3.1.168). Catalysed by 2-oxoisovalerate dehydrogenase E2 component (dihydrolipoyl transacylase): Dbct (131885838).
Enzyme N6-(dihydrolipoyl)lysine => Enzyme N6-(lipoyl)lysine. Enzyme N6-(dihydrolipoyl)lysine + NAD+ <=> Enzyme N6-(lipoyl)lysine + NADH + H+ (R07618, EC 1.8.1.4). Catalysed by dihydrolipoyl dehydrogenase: 131893311.
beta-Alanine <=> 3-Oxopropanoate. beta-Alanine + 2-Oxoglutarate <=> 3-Oxopropanoate + L-Glutamate (R00908, EC 2.6.1.19). Catalysed by 4-aminobutyrate aminotransferase / (S)-3-amino-2-methylpropionate transaminase: Gabat (131881808), 131893129.
Acetyl-CoA => Malonyl-CoA. ATP + Acetyl-CoA + HCO3- <=> ADP + Orthophosphate + Malonyl-CoA (R00742, EC 6.4.1.2). Catalysed by acetyl-CoA carboxylase / biotin carboxylase 1: ACC (131889781).
Malonyl-CoA => Acetyl-CoA. Malonyl-CoA <=> Acetyl-CoA + CO2 (R00233, EC 4.1.1.9). Catalysed by malonyl-CoA decarboxylase: 131881572.
(S)-Methylmalonate semialdehyde => Propanoyl-CoA. (S)-Methylmalonate semialdehyde + CoA + NAD+ <=> Propanoyl-CoA + CO2 + NADH + H+ (R00935, EC 1.2.1.27). Catalysed by malonate-semialdehyde dehydrogenase (acetylating) / methylmalonate-semialdehyde dehydrogenase: 131883623.
Succinate <=> Succinyl-CoA. GTP + Succinate + CoA <=> GDP + Orthophosphate + Succinyl-CoA (R00432, EC 6.2.1.4). Catalysed by succinyl-CoA synthetase alpha subunit: 131880719; succinyl-CoA synthetase beta subunit: ScsbetaG (131880286).

[Modules complete in this genome]
Propanoyl-CoA metabolism, propanoyl-CoA => succinyl-CoA (M00741)
